Malonyl-CoA biosynthesis in Leptomonas seymouri

Class: Lipid metabolism. Proteins placed by automatic annotation (unreviewed entries).

Sub-pathway: malonyl-CoA from acetyl-CoA
Step 1 of 1: biotin carboxylase (EC 6.3.4.14); acetyl-CoA carboxylase (EC 6.4.1.2). Genes: ABL78_6584 (A0A0N1IIR0)
  N(6)-biotinyl-L-lysyl-[protein] + hydrogencarbonate + ATP = N(6)-carboxybiotinyl-L-lysyl-[protein] + ADP + phosphate + H(+) [RHEA:13501]
  hydrogencarbonate + acetyl-CoA + ATP = malonyl-CoA + ADP + phosphate + H(+) [RHEA:11308]
